EMBL GEMs Microvirga vignae BR3299: Membrane Metabolism
Organism: Microvirga vignae BR3299
10 reactions and 1 gene.
The model file names no subsystems; reactions are grouped by the subsystem or pathway that their identifiers have in BiGG, VMH, KEGG or MetaCyc, so a group may be only a fragment of its pathway.

- 3 H+ + (S)-Methylmalonyl-CoA + 2 Nicotinamide adenine dinucleotide phosphate - reduced + Arachidic acid → CO2 + Coenzyme A + H2O + 2 Nicotinamide adenine dinucleotide phosphate + Methyl behenic acid in the cytosol. FASm220, encoded by WP_047189779.1.
- 3 H+ + (S)-Methylmalonyl-CoA + 2 Nicotinamide adenine dinucleotide phosphate - reduced + Methyl behenic acid → CO2 + Coenzyme A + H2O + 2 Nicotinamide adenine dinucleotide phosphate + Dimethyl lignoceric acid in the cytosol. FASm240, encoded by WP_047189779.1.
- 3 H+ + (S)-Methylmalonyl-CoA + 2 Nicotinamide adenine dinucleotide phosphate - reduced + Dimethyl lignoceric acid → CO2 + Coenzyme A + H2O + 2 Nicotinamide adenine dinucleotide phosphate + Tri-methyl hexacosanoate in the cytosol. FASm260, encoded by WP_047189779.1.
- 3 H+ + (S)-Methylmalonyl-CoA + 2 Nicotinamide adenine dinucleotide phosphate - reduced + Tri-methyl hexacosanoate → CO2 + Coenzyme A + H2O + 2 Nicotinamide adenine dinucleotide phosphate + Tetra-methyl octacosanoate in the cytosol. FASm280, encoded by WP_047189779.1.
- 2 H+ + 2 Tetra-methyl octacosanoate + Phthiocerol A → 2 H2O + Phthiocerol dimycocerosate A (Mtb) in the cytosol. PDIMAS, no gene assigned.
- 5 L Glutamyl L alanine → L-Alanine + 5-Oxoproline in the cytosol. GGLUCT2, no gene assigned.
- 14 H+ + 2 Malonyl-CoA + 2 (S)-Methylmalonyl-CoA + 10 Nicotinamide adenine dinucleotide phosphate - reduced + Eicosanoyl-ACP (n-C20:0) → 2 CO2 + 4 Coenzyme A + 5 H2O + 10 Nicotinamide adenine dinucleotide phosphate + Phthiocerol precursor bound ACP in the cytosol. PREPTHS, no gene assigned.
- H2O + Phthiocerol precursor bound ACP → Acyl carrier protein + H+ + Phthiocerol precursor in the cytosol. PREPHACPH, no gene assigned.
- H+ + Phthiocerol precursor → CO2 + Phthiodolone in the cytosol. PHTHDLS, no gene assigned.
- S-Adenosyl-L-methionine + Nicotinamide adenine dinucleotide phosphate - reduced + Phthiodolone → S-Adenosyl-L-homocysteine + Nicotinamide adenine dinucleotide phosphate + Phthiocerol A in the cytosol. PHTHS, no gene assigned.